Organism: Mobiluncus curtisii ATCC 43063, genome GCF_000196535.1 (Actinomycetota); 2 of 3 orthologous groups of one pathway present.

- ThrB, Homoserine kinase (COG0083; EC 2.7.1.39): HMPREF0573_RS01835 (WP_004010296.1, 301 aa)
  L-homoserine + ATP = O-phospho-L-homoserine + ADP + H(+)
- ThrC, Threonine synthase (COG0498; EC 4.2.3.1): HMPREF0573_RS01840 (WP_041797878.1, 379 aa)
  O-phospho-L-homoserine + H2O = L-threonine + phosphate
Not found in this genome: SrkA (COG2334)

Pathway or system: Threonine biosynthesis.
